Organism: Homo sapiens

Predicted complexes listed under this subunit:
1. [this subunit], PFKL [hu.MAP]
2. [this subunit], GINS1, GINS3, GINS2 [hu.MAP3]

Subunit: CDC45